MapMan bin: Lipid metabolism > fatty acid biosynthesis > acetyl-CoA generation
Species: Lactuca sativa
Database: MapMan bin assignment (PLAZA 5.0)
Identifier: 5.1.2
Parent bin: Lipid metabolism > fatty acid biosynthesis
Child terms with annotated genes: Lipid metabolism > fatty acid biosynthesis > acetyl-CoA generation > plastidial pyruvate kinase (5); Lipid metabolism > fatty acid biosynthesis > acetyl-CoA generation > plastidial pyruvate dehydrogenase complex (10); Lipid metabolism > fatty acid biosynthesis > acetyl-CoA generation > plastidial acetyl-CoA synthetase (2); Lipid metabolism > fatty acid biosynthesis > acetyl-CoA generation > malonyl-CoA decarboxylase (1)

Lipid metabolism > fatty acid biosynthesis > acetyl-CoA generation > plastidial pyruvate kinase (5):
- Lsat_1_v5_gn_7_16661
- Lsat_1_v5_gn_2_133660
- Lsat_1_v5_gn_5_68180
- Lsat_1_v5_gn_7_84540
- Lsat_1_v5_gn_6_89461

Lipid metabolism > fatty acid biosynthesis > acetyl-CoA generation > plastidial pyruvate dehydrogenase complex (10):
- Lsat_1_v5_gn_7_74640
- Lsat_1_v5_gn_6_114321
- Lsat_1_v5_gn_3_140821
- Lsat_1_v5_gn_8_39180
- Lsat_1_v5_gn_7_28120
- Lsat_1_v5_gn_4_29381
- Lsat_1_v5_gn_8_101580
- Lsat_1_v5_gn_1_10500
- Lsat_1_v5_gn_2_75740
- Lsat_1_v5_gn_5_147281

Lipid metabolism > fatty acid biosynthesis > acetyl-CoA generation > plastidial acetyl-CoA synthetase (2):
Lsat_1_v5_gn_3_105260, Lsat_1_v5_gn_2_95161

Lipid metabolism > fatty acid biosynthesis > acetyl-CoA generation > malonyl-CoA decarboxylase (1):
- Lsat_1_v5_gn_1_129581
